1-deoxy-D-xylulose 5-phosphate biosynthesis in Petunia x hybrida

Class: Metabolic intermediate biosynthesis. Proteins placed by automatic annotation (unreviewed entries).

Other members. Genes: DXS (A0A2Z5VEC8)
